Nitrogen metabolism - Methylobacterium indicum
KEGG pathway mind00910
Organism: Methylobacterium indicum (Prokaryotes > Bacteria > Alphaproteobacteria > Methylobacterium)
The steps and any description are KEGG's general ones. This genome's genes are matched to them by orthology.
Class: Metabolism > Energy metabolism

The biological process of the nitrogen cycle is a complex interplay among different microorganisms catalyzing different reactions, where nitrogen is found in various oxidation states ranging from +5 in nitrate to -3 in ammonia. The core nitrogen cycle involves four reduction pathways and two oxidation pathways. Nitrogen fixation is the process of reducing atmospheric molecular nitrogen to ammonia, a biologically useful reduced form incorporated into amino acids and other vital compounds. The ability of fixing atmospheric nitrogen by the nitrogenase enzyme complex is present in restricted prokaryotes (diazotrophs). The other reduction pathways are assimilatory nitrate reduction and dissimilatory nitrate reduction both for conversion to ammonia, and denitrification. Denitrification is a respiration in which nitrate or nitrite is reduced as a terminal electron acceptor under low oxygen or anoxic conditions, producing gaseous nitrogen compounds (N2, NO and N2O) to the atmosphere. The two oxidation pathways are nitrification and anaerobic ammonium oxidation (anammox). Nitrification is the oxidation of ammonia (NH3) with oxygen into nitrite followed by the oxidation of nitrite into nitrate. The first step is performed by ammonia-oxidizing microorganisms (e.g., Nitrosomonas and Nitrosococcus) and the second step by nitrite-oxidizing microorganisms (e.g., Nitrobacter). Anammox is a biochemical process of oxidizing ammonium (NH4+) into dinitrogen gas (N2) using nitrite as an electron acceptor. It occurs in the anammoxosome, a membrane bound compartment inside the cytoplasm, of anammox bacteria (e.g., Planctomycetes).

## Assimilatory nitrate reduction, nitrate => ammonia (module M00531, complete in this genome)
(1) Nitrate <=> Nitrite. Nitrite + Acceptor + H2O <=> Nitrate + Reduced acceptor (R00798, EC 1.7.99.-). Catalysed by assimilatory nitrate reductase catalytic subunit: nasA (mvi_19250).
(2) Nitrite => Ammonia. Ammonia + 2 H2O + 6 Oxidized ferredoxin <=> Nitrite + 6 Reduced ferredoxin + 6 H+ (R00790, EC 1.7.7.1). Catalysed by ferredoxin-nitrite reductase: nirA (mvi_19230). Alternatively: Ammonia + 3 NAD+ + 2 H2O <=> Nitrite + 3 NADH + 3 H+ (R00787, EC 1.7.1.4). Catalysed by nitrite reductase [NAD(P)H] large subunit: mvi_19220. Alternatively: Ammonia + 3 NADP+ + 2 H2O <=> Nitrite + 3 NADPH + 3 H+ (R00789, EC 1.7.1.4). Catalysed by nitrite reductase [NAD(P)H] large subunit: mvi_19220.

## Further reactions
* Ammonia => L-Glutamine. ATP + L-Glutamate + Ammonia <=> ADP + Orthophosphate + L-Glutamine (R00253, EC 6.3.1.2). Catalysed by glutamine synthetase: glnII (mvi_05190), glnA (mvi_09490).
* L-Glutamate <=> Ammonia. L-Glutamate + NAD+ + H2O <=> 2-Oxoglutarate + Ammonia + NADH + H+ (R00243, EC 1.4.1.2). Catalysed by glutamate dehydrogenase: mvi_59640.
* L-Glutamate <=> Ammonia. L-Glutamate + NADP+ + H2O <=> 2-Oxoglutarate + Ammonia + NADPH + H+ (R00248, EC 1.4.1.13). Catalysed by glutamate synthase (NADPH) large chain: gltB_1 (mvi_33960); glutamate synthase (NADPH) small chain: gltD (mvi_33940).
* L-Glutamine => L-Glutamate. 2 L-Glutamate + NADP+ <=> L-Glutamine + 2-Oxoglutarate + NADPH + H+ (R00114, EC 1.4.1.13). Catalysed by glutamate synthase (NADPH) large chain: gltB_1; glutamate synthase (NADPH) small chain: gltD.
* CO2 => HCO3-. HCO3- + H+ <=> CO2 + H2O (R10092, EC 4.2.1.1). Catalysed by carbonic anhydrase: cynT_1 (mvi_13640), mvi_15460, cynT_2 (mvi_42340).
* HCO3- + Cyanate => Carbamate. Cyanate + H+ + HCO3- <=> CO2 + Carbamate (R03546, EC 4.2.1.104). Catalysed by cyanate lyase: cynS (mvi_56450).
* 2-Nitropropane => Nitrite. Ethylnitronate + Oxygen + Reduced FMN <=> Acetaldehyde + Nitrite + FMN + H2O (R00025, EC 1.13.12.16). Catalysed by nitronate monooxygenase: mvi_50090, mvi_24380.

## Other genes on the map
* mvi_51110: nitrate transporter [K02575]
* nrtA_2 (mvi_56480): nitrate ABC transporter substrate-binding protein [K15576]
* nrtA_1 (mvi_19190): ABC transporter nitrate-binding protein [K15576]
* nrtB_2 (mvi_56470): nitrate ABC transporter, permease protein [K15577]
* nrtB_1 (mvi_19200): nitrate ABC transporter, permease protein [K15577]
* nrtC (mvi_56460): nitrate/sulfonate/bicarbonate ABC transporter ATP-binding protein [K15578; EC 7.3.2.4]
* nrtD (mvi_19210): nitrate ABC transporter ATP-binding protein [K15578; EC 7.3.2.4]

## Modules complete in this genome
* Assimilatory nitrate reduction, nitrate => ammonia (M00531)
